Aco013189 targets
Ananas comosus, PlantRegMap

Method: promoter scan with the factor's binding motif, no further support

Genes with the motif in their promoter (1771):
Aco005373, Aco019236, Aco012732, Aco020922, Aco007234, Aco011449, Aco020258, Aco004543, Aco024686, Aco015343, Aco002935, Aco005432, Aco017544, Aco013429, Aco020179, Aco010411, Aco007343, Aco022146, Aco002305, Aco016722, Aco009286, Aco002196, Aco016947, Aco019895, Aco003730,
Aco008463, Aco015467, Aco031771, Aco000910, Aco007864, Aco001287, Aco019381, Aco006092, Aco001814, Aco023424, Aco008877, Aco017676, Aco004656, Aco017082, Aco010715, Aco008757, Aco019539, Aco019116, Aco021835, Aco003556, Aco000903, Aco023734, Aco005795, Aco012838, Aco013294,
Aco007642, Aco001468, Aco009210, Aco006653, Aco011942, Aco020979, Aco007648, Aco005386, Aco017006, Aco013369, Aco012182, Aco001360, Aco010963, Aco027363, Aco012345, Aco012638, Aco031473, Aco030730, Aco001185, Aco010617, Aco007473, Aco001937, Aco007741, Aco007087, Aco021842,
Aco014825, Aco010917, Aco023285, Aco026316, Aco026583, Aco004924, Aco012059, Aco002693, Aco025500, Aco022749, Aco024058, Aco003986, Aco010854, Aco016290, Aco001100, Aco025478, Aco010968, Aco001734, Aco004847, Aco014199, Aco004242, Aco008565, Aco017951, Aco018786, Aco012949,
Aco005683, Aco004837, Aco027014, Aco019012, Aco007202, Aco016843, Aco002948, Aco006911, Aco024233, Aco002570, Aco010113, Aco013282, Aco007278, Aco004037, Aco018841, Aco006491, Aco001556, Aco001742, Aco009164, Aco004732, Aco003394, Aco016740, Aco005016, Aco010249, Aco022992,
Aco016247, Aco010208, Aco016766, Aco004492, Aco016651, Aco004715, Aco000772, Aco020575, Aco021994, Aco001645, Aco010583, Aco002732, Aco019044, Aco001808, Aco005836, Aco011098, Aco025800, Aco029376, Aco006510, Aco028275, Aco015777, Aco004252, Aco016582, Aco028343, Aco004697,
Aco001089, Aco008030, Aco010977, Aco027622, Aco008653, Aco001001, Aco009546, Aco022038, Aco009668, Aco009877, Aco026689, Aco021523, Aco026383, Aco024370, Aco002609, Aco009518, Aco007145, Aco012150, Aco027560, Aco018024, Aco030456, Aco001962, Aco008704, Aco004465, Aco031837,
Aco002851, Aco001057, Aco015367, Aco029350, Aco012499, Aco011040, Aco022390, Aco010370, Aco012100, Aco018993, Aco000664, Aco027164, Aco009004, Aco006602, Aco023641, Aco008795, Aco010184, Aco016324, Aco012919, Aco008077, Aco030647, Aco029103, Aco005217, Aco000612, Aco002605,
Aco019379, Aco011237, Aco000032, Aco015983, Aco010697, Aco006556, Aco025404, Aco010101, Aco012306, Aco016978, Aco015981, Aco026996, Aco016817, Aco007921, Aco016839, Aco003821, Aco010311, Aco015574, Aco007408, Aco015881, Aco009791, Aco000548, Aco029275, Aco018255, Aco014692,
Aco008384, Aco009689, Aco011070, Aco011077, Aco011955, Aco001836, Aco000614, Aco016911, Aco020498, Aco000522, Aco009181, Aco010545, Aco009577, Aco030012, Aco007737, Aco014210, Aco005000, Aco007744, Aco017827, Aco010648, Aco017393, Aco012307, Aco011668, Aco022207, Aco009816,
Aco008284, Aco026895, Aco025690, Aco021423, Aco015176, Aco000400, Aco001759, Aco007204, Aco004285, Aco023613, Aco006400, Aco005713, Aco001071, Aco001151, Aco017302, Aco005168, Aco000868, Aco015374, Aco015103, Aco031314, Aco014615, Aco021247, Aco008637, Aco015616, Aco000652,
Aco023065, Aco016995, Aco026138, Aco022779, Aco018780, Aco026699, Aco016334, Aco025620, Aco011900, Aco006905, Aco003255, Aco026404, Aco010150, Aco005874, Aco006238, Aco021067, Aco010112, Aco015351, Aco006015, Aco000203, Aco030212, Aco004338, Aco016396, Aco022643, Aco003385,
Aco016859, Aco007605, Aco007015, Aco017105, Aco006476, Aco001870, Aco019701, Aco009691, Aco009611, Aco004904, Aco019511, Aco026688, Aco004047, Aco029529, Aco002548, Aco025371, Aco008452, Aco005178, Aco018990, Aco002995, Aco001798, Aco009709, Aco024204, Aco006560, Aco008885,
Aco004019, Aco016649, Aco021627, Aco009612, Aco001847, Aco000061, Aco024240, Aco002624, Aco012368, Aco010954, Aco021015, Aco007002, Aco010317, Aco010727, Aco002248, Aco001692, Aco003964, Aco011193, Aco007037, Aco003651, Aco002714, Aco009453, Aco021974, Aco017788, Aco011765,
Aco021163, Aco013723, Aco002816, Aco013943, Aco005180, Aco006642, Aco023494, Aco006075, Aco020596, Aco014817, Aco012475, Aco010590, Aco000166, Aco007293, Aco018511, Aco009886, Aco012737, Aco000769, Aco004871, Aco005056, Aco010041, Aco007064, Aco023180, Aco013848, Aco016213,
Aco017741, Aco019023, Aco013952, Aco006904, Aco021170, Aco002301, Aco000335, Aco000444, Aco007690, Aco010630, Aco024251, Aco017012, Aco007442, Aco008296, Aco011960, Aco029630, Aco006939, Aco002475, Aco011580, Aco023413, Aco016382, Aco028330, Aco005619, Aco011787, Aco016894,
Aco017483, Aco007250, Aco019351, Aco010384, Aco014725, Aco015141, Aco029290, Aco006149, Aco025043, Aco001630, Aco001793, Aco005812, Aco021789, Aco005201, Aco017733, Aco005998, Aco005435, Aco010714, Aco031463, Aco022754, Aco001163, Aco001280, Aco012126, Aco011030, Aco018378,
Aco012776, Aco027139, Aco015555, Aco015842, Aco023740, Aco026435, Aco001665, Aco024129, Aco015613, Aco027695, Aco019824, Aco007784, Aco015271, Aco027487, Aco018693, Aco004794, Aco008190, Aco011251, Aco030797, Aco003615, Aco005585, Aco024911, Aco022495, Aco010132, Aco002286,
Aco006938, Aco002539, Aco016545, Aco015336, Aco001701, Aco025251, Aco004468, Aco006575, Aco030025, Aco029098, Aco010960, Aco005289, Aco002535, Aco012960, Aco008686, Aco024411, Aco029318, Aco004664, Aco011647, Aco004119, Aco012656, Aco000082, Aco002133, Aco018394, Aco023883,
Aco001628, Aco017957, Aco020919, Aco012512, Aco015168, Aco025801, Aco005140, Aco015206, Aco030759, Aco010983, Aco002258, Aco004941, Aco003448, Aco005639, Aco006205, Aco014937, Aco012444, Aco011426, Aco003794, Aco005173, Aco000202, Aco006473, Aco007377, Aco023083, Aco019785,
Aco025258, Aco002985, Aco009778, Aco019435, Aco007727, Aco014859, Aco007333, Aco003077, Aco030060, Aco023939, Aco024713, Aco009301, Aco000498, Aco000801, Aco009258, Aco011899, Aco013716, Aco026831, Aco012441, Aco007873, Aco022098, Aco003413, Aco016696, Aco009761, Aco014208,
Aco001868, Aco015933, Aco020952, Aco022930, Aco001511, Aco002553, Aco021572, Aco004908, Aco019482, Aco023791, Aco012617, Aco011681, Aco003131, Aco014647, Aco030281, Aco017160, Aco020841, Aco014880, Aco019477, Aco009287, Aco021745, Aco007030, Aco001605, Aco006801, Aco005329,
Aco023325, Aco015875, Aco008440, Aco019879, Aco019608, Aco000945, Aco016756, Aco014176, Aco031382, Aco017867, Aco025722, Aco009495, Aco009767, Aco016034, Aco006481, Aco004347, Aco016189, Aco009710, Aco006035, Aco005230, Aco004208, Aco011968, Aco030553, Aco008753, Aco012840,
Aco008997, Aco013743, Aco005272, Aco030457, Aco003676, Aco010838, Aco030802, Aco000591, Aco007874, Aco006668, Aco017148, Aco005804, Aco015559, Aco003909, Aco025799, Aco000602, Aco023434, Aco005606, Aco002811, Aco009153, Aco018285, Aco024178, Aco028871, Aco021677, Aco001255,
Aco021615, Aco017247, Aco011065, Aco024317, Aco005362, Aco015076, Aco017178, Aco006470, Aco006464, Aco014669, Aco006547, Aco008707, Aco020934, Aco004078, Aco019880, Aco014355, Aco003223, Aco005244, Aco016749, Aco003464, Aco020035, Aco003619, Aco016942, Aco001991, Aco007121,
Aco028130, Aco008710, Aco010919, Aco018660, Aco027733, Aco009039, Aco003008, Aco002277, Aco006427, Aco025974, Aco016098, Aco023278, Aco015835, Aco006758, Aco011424, Aco009471, Aco014226, Aco000506, Aco013638, Aco021485, Aco005290, Aco015681, Aco010267, Aco016848, Aco004117,
Aco023598, Aco029719, Aco014337, Aco011000, Aco026062, Aco004617, Aco021597, Aco021009, Aco004577, Aco003504, Aco008821, Aco000698, Aco026696, Aco005782, Aco026457, Aco000127, Aco023010, Aco000509, Aco012312, Aco005190, Aco029593, Aco002218, Aco012260, Aco024796, Aco009326,
Aco002825, Aco009568, Aco016992, Aco017668, Aco027238, Aco016398, Aco004054, Aco000746, Aco016754, Aco012313, Aco004976, Aco011583, Aco000432, Aco022793, Aco019537, Aco010161, Aco004610, Aco011903, Aco015313, Aco007476, Aco012210, Aco009199, Aco002250, Aco004418, Aco011961,
Aco000456, Aco006079, Aco005237, Aco020309, Aco003032, Aco020445, Aco010616, Aco003381, Aco013795, Aco008351, Aco024127, Aco005196, Aco015939, Aco001853, Aco002222, Aco007259, Aco014656, Aco013421, Aco018765, Aco017517, Aco021018, Aco011126, Aco024252, Aco000508, Aco014270,
Aco006718, Aco005783, Aco013325, Aco002678, Aco018897, Aco012749, Aco000531, Aco009987, Aco022397, Aco002801, Aco005705, Aco017450, Aco008007, Aco024063, Aco009049, Aco004970, Aco003173, Aco008204, Aco011463, Aco001640, Aco015174, Aco000138, Aco008598, Aco014808, Aco019561,
Aco006332, Aco009940, Aco010330, Aco014767, Aco010379, Aco009944, Aco016889, Aco008276, Aco027558, Aco000516, Aco021175, Aco011012, Aco013434, Aco010881, Aco002712, Aco024729, Aco017108, Aco018101, Aco003632, Aco000814, Aco008454, Aco004684, Aco021042, Aco015002, Aco016321,
Aco000076, Aco030364, Aco002615, Aco016647, Aco016045, Aco011020, Aco016104, Aco002171, Aco017246, Aco001973, Aco009371, Aco005433, Aco014347, Aco012428, Aco011672, Aco031590, Aco010867, Aco017787, Aco019946, Aco021249, Aco002806, Aco004322, Aco020101, Aco008867, Aco005054,
Aco029155, Aco015863, Aco023983, Aco013724, Aco004004, Aco021663, Aco011328, Aco009496, Aco017009, Aco007029, Aco001949, Aco012005, Aco001741, Aco001439, Aco013101, Aco014400, Aco026321, Aco016501, Aco022714, Aco002683, Aco008343, Aco014785, Aco022795, Aco027208, Aco017732,
Aco018076, Aco003515, Aco019954, Aco018091, Aco017005, Aco003877, Aco000274, Aco005358, Aco012551, Aco004022, Aco000940, Aco013031, Aco020411, Aco009382, Aco010770, Aco030080, Aco019501, Aco008008, Aco002473, Aco016061, Aco010800, Aco007543, Aco012257, Aco029488, Aco011949,
Aco017686, Aco009346, Aco014518, Aco001282, Aco029114, Aco017575, Aco020469, Aco003774, Aco000870, Aco009744, Aco001313, Aco001269, Aco028481, Aco003069, Aco031882, Aco017282, Aco031284, Aco016938, Aco001545, Aco002734, Aco016920, Aco022456, Aco021158, Aco017111, Aco001181,
Aco006601, Aco020318, Aco000206, Aco016773, Aco024527, Aco025642, Aco030608, Aco010160, Aco007990, Aco029767, Aco024177, Aco024330, Aco001871, Aco026417, Aco012888, Aco002280, Aco004087, Aco014353, Aco022369, Aco025915, Aco016559, Aco018845, Aco001093, Aco031375, Aco012374,
Aco012703, Aco029402, Aco018733, Aco021474, Aco004857, Aco031416, Aco014166, Aco004828, Aco002771, Aco025308, Aco015227, Aco010136, Aco001219, Aco000221, Aco007128, Aco005454, Aco019370, Aco024268, Aco011926, Aco005424, Aco013180, Aco013946, Aco009594, Aco006479, Aco009218,
Aco004704, Aco001563, Aco013621, Aco014649, Aco000667, Aco015760, Aco022109, Aco013805, Aco010206, Aco024264, Aco014119, Aco028399, Aco017523, Aco003257, Aco000088, Aco014646, Aco009274, Aco011578, Aco012130, Aco006086, Aco014662, Aco008986, Aco009484, Aco018241, Aco010529,
Aco017047, Aco001548, Aco002556, Aco012584, Aco010371, Aco028436, Aco025085, Aco012858, Aco016059, Aco019516, Aco016996, Aco017793, Aco011880, Aco020429, Aco022565, Aco004977, Aco011952, Aco014559, Aco025485, Aco002407, Aco029818, Aco000342, Aco007033, Aco007448, Aco013361,
Aco020324, Aco010785, Aco007376, Aco005580, Aco001960, Aco015019, Aco011908, Aco013595, Aco006240, Aco004764, Aco022632, Aco020926, Aco031475, Aco004838, Aco006365, Aco020371, Aco011579, Aco008851, Aco020493, Aco009876, Aco006741, Aco001519, Aco018418, Aco001189, Aco008400,
Aco004441, Aco007438, Aco026759, Aco002427, Aco017794, Aco027601, Aco031862, Aco015492, Aco005938, Aco025425, Aco012556, Aco001400, Aco009107, Aco011001, Aco004891, Aco011048, Aco010997, Aco005764, Aco001680, Aco016489, Aco015723, Aco003585, Aco002618, Aco022861, Aco023696,
Aco017783, Aco011636, Aco001279, Aco014727, Aco015202, Aco011725, Aco029791, Aco006051, Aco011919, Aco009829, Aco006449, Aco002687, Aco009370, Aco002493, Aco006675, Aco000507, Aco001840, Aco024022, Aco000466, Aco020250, Aco012829, Aco027901, Aco008576, Aco008545, Aco008441,
Aco006906, Aco015428, Aco019049, Aco001904, Aco012991, Aco015680, Aco006435, Aco010224, Aco012112, Aco020937, Aco010964, Aco003652, Aco017502, Aco008908, Aco026893, Aco006271, Aco008411, Aco006768, Aco002334, Aco002738, Aco000733, Aco011777, Aco028602, Aco018032, Aco001649,
Aco017615, Aco015079, Aco006657, Aco014294, Aco003044, Aco024469, Aco006114, Aco008349, Aco009192, Aco003073, Aco007068, Aco009129, Aco028698, Aco024114, Aco018512, Aco021767, Aco002674, Aco023423, Aco009380, Aco008643, Aco011196, Aco013811, Aco015099, Aco005125, Aco005129,
Aco015392, Aco031819, Aco027016, Aco005409, Aco014713, Aco018785, Aco031045, Aco022203, Aco031338, Aco001638, Aco009411, Aco006746, Aco010754, Aco003142, Aco019045, Aco001956, Aco009531, Aco011800, Aco028264, Aco012562, Aco006719, Aco014293, Aco003139, Aco026790, Aco023779,
Aco026964, Aco009957, Aco007720, Aco018591, Aco028853, Aco008817, Aco018446, Aco019209, Aco011334, Aco011164, Aco006941, Aco009586, Aco012745, Aco019087, Aco023418, Aco013364, Aco019812, Aco003856, Aco031360, Aco003701, Aco012174, Aco027605, Aco016050, Aco021715, Aco010409,
Aco008399, Aco003873, Aco006022, Aco000854, Aco004640, Aco028684, Aco018200, Aco016655, Aco027177, Aco003300, Aco013981, Aco017098, Aco012870, Aco024256, Aco002764, Aco001671, Aco011718, Aco016689, Aco001848, Aco015436, Aco004204, Aco016172, Aco023594, Aco018336, Aco009137,
Aco012220, Aco008780, Aco016206, Aco001732, Aco008738, Aco011797, Aco025338, Aco011669, Aco006320, Aco016661, Aco011959, Aco014736, Aco022001, Aco030319, Aco019504, Aco018030, Aco013995, Aco016659, Aco005989, Aco002689, Aco018482, Aco006954, Aco015070, Aco005651, Aco013942,
Aco010232, Aco018757, Aco005792, Aco000962, Aco030013, Aco024494, Aco001980, Aco025426, Aco018557, Aco004960, Aco004556, Aco003368, Aco005415, Aco016762, Aco031780, Aco004511, Aco025627, Aco019459, Aco011322, Aco012004, Aco018568, Aco001417, Aco023997, Aco014221, Aco010786,
Aco006594, Aco025275, Aco014892, Aco001233, Aco013509, Aco005837, Aco003117, Aco016207, Aco031732, Aco002453, Aco020420, Aco002500, Aco003496, Aco014366, Aco012821, Aco002536, Aco005142, Aco007020, Aco018025, Aco014338, Aco012414, Aco010211, Aco002616, Aco029824, Aco003903,
Aco015294, Aco002870, Aco005999, Aco027602, Aco022288, Aco004125, Aco002537, Aco008193, Aco023002, Aco014160, Aco008567, Aco004199, Aco001938, Aco016165, Aco025001, Aco015085, Aco004150, Aco009579, Aco001268, Aco023012, Aco022411, Aco015185, Aco016838, Aco021367, Aco003074,
Aco012760, Aco024530, Aco023565, Aco007653, Aco013988, Aco008718, Aco010350, Aco005067, Aco019068, Aco006883, Aco014365, Aco011061, Aco012869, Aco024434, Aco000210, Aco027704, Aco010029, Aco024675, Aco016160, Aco017340, Aco005318, Aco025623, Aco012397, Aco013612, Aco008282,
Aco004091, Aco007919, Aco006191, Aco022537, Aco021007, Aco013020, Aco002230, Aco023213, Aco017092, Aco030776, Aco029642, Aco003129, Aco024300, Aco002838, Aco023264, Aco014575, Aco003304, Aco027237, Aco026279, Aco006477, Aco007044, Aco030990, Aco005255, Aco012373, Aco009545,
Aco016539, Aco011922, Aco015011, Aco029395, Aco017171, Aco005849, Aco013734, Aco007834, Aco010432, Aco002193, Aco026066, Aco014415, Aco013106, Aco000606, Aco030433, Aco005498, Aco006527, Aco012876, Aco021436, Aco000833, Aco020627, Aco007116, Aco008047, Aco016200, Aco018673,
Aco024546, Aco002900, Aco011250, Aco014798, Aco010415, Aco007054, Aco008313, Aco004430, Aco000003, Aco008526, Aco009627, Aco006056, Aco006739, Aco017354, Aco011596, Aco016058, Aco024679, Aco015080, Aco008634, Aco018581, Aco012926, Aco005865, Aco009250, Aco001846, Aco013970,
Aco009918, Aco006224, Aco012194, Aco004576, Aco004165, Aco020127, Aco010608, Aco010291, Aco008009, Aco008421, Aco006815, Aco016665, Aco016472, Aco020735, Aco000447, Aco018942, Aco008784, Aco021159, Aco026634, Aco004729, Aco012845, Aco007413, Aco007443, Aco005499, Aco006027,
Aco004480, Aco001794, Aco004395, Aco002452, Aco010441, Aco020908, Aco014563, Aco012044, Aco012725, Aco023404, Aco010273, Aco008642, Aco017520, Aco016741, Aco017965, Aco026719, Aco008819, Aco013068, Aco007123, Aco027578, Aco005649, Aco012855, Aco006521, Aco027516, Aco013137,
Aco006398, Aco003847, Aco008216, Aco000348, Aco013615, Aco009173, Aco021372, Aco008340, Aco012305, Aco004255, Aco021215, Aco003316, Aco021651, Aco004106, Aco007827, Aco003488, Aco002331, Aco014449, Aco005008, Aco010378, Aco003486, Aco000525, Aco006134, Aco010499, Aco010173,
Aco001328, Aco025497, Aco012331, Aco021066, Aco022961, Aco011202, Aco029532, Aco014790, Aco013121, Aco006554, Aco018049, Aco022950, Aco021908, Aco017309, Aco000595, Aco028685, Aco001443, Aco017388, Aco004030, Aco001752, Aco011853, Aco009131, Aco009278, Aco018558, Aco005223,
Aco015200, Aco003790, Aco006763, Aco012927, Aco010144, Aco019350, Aco015113, Aco001576, Aco023338, Aco011887, Aco017364, Aco011979, Aco003810, Aco022089, Aco012722, Aco000991, Aco005483, Aco016616, Aco024645, Aco024680, Aco029922, Aco005120, Aco005096, Aco017433, Aco022239,
Aco017497, Aco012421, Aco004573, Aco015563, Aco009936, Aco013262, Aco000411, Aco003946, Aco005003, Aco007017, Aco013438, Aco024458, Aco022875, Aco009801, Aco016420, Aco016803, Aco017443, Aco025604, Aco001600, Aco025941, Aco007389, Aco020402, Aco012244, Aco003921, Aco015484,
Aco009452, Aco014720, Aco007721, Aco012849, Aco029265, Aco005291, Aco009203, Aco000468, Aco011032, Aco011997, Aco009900, Aco009076, Aco010134, Aco017692, Aco019254, Aco023513, Aco007291, Aco008218, Aco008995, Aco014796, Aco015315, Aco009293, Aco010728, Aco011771, Aco015466,
Aco024571, Aco026097, Aco002810, Aco014901, Aco012698, Aco007317, Aco003414, Aco021024, Aco004582, Aco004298, Aco001014, Aco000885, Aco018238, Aco006248, Aco005576, Aco013893, Aco016721, Aco010625, Aco020476, Aco027948, Aco019375, Aco000337, Aco017002, Aco006752, Aco009023,
Aco003752, Aco005624, Aco005681, Aco023557, Aco003382, Aco029333, Aco022289, Aco009789, Aco018811, Aco007235, Aco003950, Aco009513, Aco007383, Aco026490, Aco013494, Aco009885, Aco001631, Aco022994, Aco027691, Aco007702, Aco001568, Aco023695, Aco009359, Aco023620, Aco016993,
Aco003400, Aco015135, Aco008761, Aco017680, Aco014624, Aco005233, Aco028587, Aco024797, Aco007586, Aco009766, Aco001386, Aco009213, Aco001000, Aco015074, Aco003023, Aco002575, Aco012349, Aco023558, Aco022399, Aco019540, Aco004722, Aco000505, Aco009967, Aco014889, Aco015226,
Aco014170, Aco016092, Aco029467, Aco014993, Aco020444, Aco023890, Aco006955, Aco004901, Aco016042, Aco015238, Aco007912, Aco027613, Aco029317, Aco023898, Aco005577, Aco009687, Aco010827, Aco017979, Aco020991, Aco002267, Aco006809, Aco028916, Aco004798, Aco027358, Aco000529,
Aco025574, Aco011335, Aco009994, Aco008453, Aco016320, Aco010348, Aco020462, Aco009830, Aco022451, Aco001703, Aco010936, Aco021427, Aco020542, Aco012597, Aco001841, Aco021484, Aco002931, Aco003672, Aco020331, Aco031030, Aco004123, Aco007120, Aco025277, Aco005573, Aco001729,
Aco004783, Aco005024, Aco018239, Aco001428, Aco024278, Aco016679, Aco016928, Aco027702, Aco014356, Aco029763, Aco012969, Aco018193, Aco019936, Aco022179, Aco028813, Aco016588, Aco013199, Aco007236, Aco018521, Aco001054, Aco014234, Aco012965, Aco027913, Aco008114, Aco002200,
Aco009955, Aco011180, Aco006102, Aco005130, Aco018753, Aco011645, Aco015280, Aco011727, Aco025123, Aco020302, Aco009748, Aco000530, Aco015087, Aco023855, Aco008575, Aco015545, Aco001264, Aco003046, Aco005473, Aco017688, Aco002676, Aco029586, Aco013400, Aco027579, Aco014513,
Aco012948, Aco030264, Aco013616, Aco004981, Aco011862, Aco014425, Aco007832, Aco017940, Aco022559, Aco007947, Aco010497, Aco020323, Aco010172, Aco019208, Aco013275, Aco024054, Aco017446, Aco000857, Aco001580, Aco003778, Aco005728, Aco018691, Aco016473, Aco012574, Aco005678,
Aco014836, Aco001051, Aco007893, Aco003126, Aco027593, Aco011059, Aco009669, Aco010278, Aco004869, Aco009246, Aco006678, Aco030335, Aco001503, Aco014950, Aco001118, Aco026350, Aco019039, Aco004182, Aco008136, Aco029181, Aco009427
